MapMan bin: Photosynthesis > photophosphorylation > photosystem II > assembly > protein-folding catalyst (FKBP20-2)
Species: Asparagus officinalis
Database: MapMan bin assignment (PLAZA 5.0)
Identifier: 1.1.1.3.26
Parent bin: Photosynthesis > photophosphorylation > photosystem II > assembly

Genes assigned to this bin (1):
- evm.TU.AsparagusV1_04.3223.V1.1
